Ascorbate and aldarate metabolism - Shewanella japonica
KEGG pathway sja00053
Organism: Shewanella japonica (Prokaryotes > Bacteria > other Gammaproteobacteria > Shewanella)
Derived from the reference map by orthology, which does not show that the pathway is active here.
Class: Metabolism > Carbohydrate metabolism

## UDP-GlcA/GalA biosynthesis, UDP-Glc => UDP-GlcA => UDP-GalA (module M00999, complete in this genome)
1) UDP-glucose => UDP-glucuronate. UDP-glucose + H2O + 2 NAD+ <=> UDP-glucuronate + 2 NADH + 2 H+ (R00286, EC 1.1.1.22). Catalysed by UDPglucose 6-dehydrogenase: SJ2017_1346.
2) UDP-glucuronate <=> UDP-D-galacturonate (R01385, EC 5.1.3.6). Catalysed by UDP-glucuronate 4-epimerase: SJ2017_1347.

## Further reactions
  L-Gulonate <=> L-Gulono-1,4-lactone. L-Gulono-1,4-lactone + H2O <=> L-Gulonate (R02933, EC 3.1.1.17). Catalysed by gluconolactonase: SJ2017_1906, SJ2017_2020.
  D-Galactaro-1,4-lactone <=> 5-Dehydro-4-deoxy-D-glucarate (R10847, EC 5.5.1.27). Catalysed by D-galactarolactone cycloisomerase: SJ2017_1939.

## Modules complete in this genome
  UDP-GlcA/GalA biosynthesis, UDP-Glc => UDP-GlcA => UDP-GalA (M00999)
